One subsystem of EMBL GEMs Nesterenkonia alba DSM 19423, a genome-scale metabolic model of Nesterenkonia alba DSM 19423: 4 reactions and 1 gene.
The model file names no subsystems; reactions are grouped by the subsystem or pathway that their identifiers have in BiGG, VMH, KEGG or MetaCyc, so a group may be only a fragment of its pathway.

1. Alpha-glucuronidase, de-branching xylan
   H2O + Xylan (4 backbone units, 1 glcur side chain) <-> D-Glucuronate + Xylotetraose  (cytosol)

2. Exo-xylosidase
   3 H2O + Xylotetraose <-> 4 D-Xylose  (cytosol)
   Genes: WP_022873064.1

3. Exo-xylosidase
   2 H2O + Xylotriose <-> 3 D-Xylose  (cytosol)
   Genes: WP_022873064.1

4. Exo-xylosidase
   H2O + Xylobiose <-> 2 D-Xylose  (cytosol)
   Genes: WP_022873064.1

Subsystem: Xylan Metabolism